Organism: Avena sativa

Inferred computationally, by protein orthology, from the curated rice pathway; names of forms and residue numbers follow that pathway's proteins.

Steps:

(1) Transcription of OsETR2
Outputs: Homologues of OsETR2
Compartment: nucleoplasm
Where:
  Homologues of OsETR2 = any of AVESA.00001b.r3.4Cg0002867, AVESA.00001b.r3.5Ag0000870, AVESA.00001b.r3.5Dg0000462

Members (3): AVESA.00001b.r3.4Cg0002867, AVESA.00001b.r3.5Ag0000870, AVESA.00001b.r3.5Dg0000462

These steps make up the pathway: Ethylene mediated signaling
Plant Reactome R-ASA-5225756; GO: ethylene-activated signaling pathway (GO:0009873)

Part of: Ethylene biosynthesis and signaling